A KEGG organism pathway
Organism: Corynebacterium gottingense (Prokaryotes > Bacteria > Actinomycetota > Corynebacterium)
The steps and any description are KEGG's general ones. This genome's genes are matched to them by orthology.
Only part of this genome's gene assignments is listed here.

Reaction sequence 1
1. Phosphoenolpyruvate + CO2 => Oxaloacetate. Orthophosphate + Oxaloacetate <=> H2O + Phosphoenolpyruvate + CO2 (R00345, EC 4.1.1.31). Catalysed by phosphoenolpyruvate carboxylase: ppc (CGOTT_02325).
2. Oxaloacetate => (S)-Malate. (S)-Malate + NAD+ <=> Oxaloacetate + NADH + H+ (R00342, EC 1.1.1.37). Catalysed by malate dehydrogenase: mdh (CGOTT_09175).

Reaction sequence 2 (genes listed for only part of it)
1. CO2 + D-Ribulose 1,5-bisphosphate => 3-Phospho-D-glycerate. Reaction R00024.
2. 3-Phospho-D-glycerate => 3-Phospho-D-glyceroyl phosphate. ATP + 3-Phospho-D-glycerate <=> ADP + 3-Phospho-D-glyceroyl phosphate (R01512, EC 2.7.2.3). Catalysed by phosphoglycerate kinase: pgk (CGOTT_06245).
3. 3-Phospho-D-glyceroyl phosphate => D-Glyceraldehyde 3-phosphate. D-Glyceraldehyde 3-phosphate + Orthophosphate + NAD+ <=> 3-Phospho-D-glyceroyl phosphate + NADH + H+ (R01061, EC 1.2.1.12). Catalysed by glyceraldehyde 3-phosphate dehydrogenase (phosphorylating): gap1 (CGOTT_03800), gap2 (CGOTT_06250).
4. D-Glyceraldehyde 3-phosphate <=> Glycerone phosphate (R01015, EC 5.3.1.1). Catalysed by triosephosphate isomerase (TIM): tpiA (CGOTT_06240).
5. D-Glyceraldehyde 3-phosphate + Glycerone phosphate => D-Fructose 1,6-bisphosphate. D-Fructose 1,6-bisphosphate <=> Glycerone phosphate + D-Glyceraldehyde 3-phosphate (R01068, EC 4.1.2.13). Catalysed by fructose-bisphosphate aldolase, class II: fba (CGOTT_10375).
6. D-Fructose 1,6-bisphosphate => D-Fructose 6-phosphate. D-Fructose 1,6-bisphosphate + H2O <=> D-Fructose 6-phosphate + Orthophosphate (R00762, EC 3.1.3.11). Catalysed by fructose-1,6-bisphosphatase II: glpX (CGOTT_04100).
7. D-Fructose 6-phosphate + D-Glyceraldehyde 3-phosphate <=> D-Erythrose 4-phosphate + D-Xylulose 5-phosphate (R01067, EC 2.2.1.1). Catalysed by transketolase: tkt (CGOTT_06210).
8. D-Erythrose 4-phosphate + Glycerone phosphate => Sedoheptulose 1,7-bisphosphate. Sedoheptulose 1,7-bisphosphate <=> Glycerone phosphate + D-Erythrose 4-phosphate (R01829, EC 4.1.2.13). Catalysed by fructose-bisphosphate aldolase, class II: fba.
9. From the product of step 7: D-Erythrose 4-phosphate + D-Fructose 6-phosphate => Sedoheptulose 7-phosphate + D-Glyceraldehyde 3-phosphate. Sedoheptulose 7-phosphate + D-Glyceraldehyde 3-phosphate <=> D-Erythrose 4-phosphate + D-Fructose 6-phosphate (R08575, EC 2.2.1.2). Catalysed by transaldolase: tal (CGOTT_06215).
10. From the product of step 8: Sedoheptulose 1,7-bisphosphate => Sedoheptulose 7-phosphate. Reaction R01845.
11. Sedoheptulose 7-phosphate + D-Glyceraldehyde 3-phosphate <=> D-Ribose 5-phosphate + D-Xylulose 5-phosphate (R01641, EC 2.2.1.1). Catalysed by transketolase: tkt.
12. D-Ribose 5-phosphate <=> D-Ribulose 5-phosphate (R01056, EC 5.3.1.6). Catalysed by ribose 5-phosphate isomerase B: rpiB (CGOTT_09280).
13. From the product of step 11: D-Xylulose 5-phosphate => D-Ribulose 5-phosphate. D-Ribulose 5-phosphate <=> D-Xylulose 5-phosphate (R01529, EC 5.1.3.1). Catalysed by ribulose-phosphate 3-epimerase: rpe (CGOTT_06285).
14. D-Ribulose 5-phosphate => D-Ribulose 1,5-bisphosphate. Reaction R01523.

This pathway is Carbon fixation in photosynthetic organisms - Corynebacterium gottingense.
KEGG pathway cgoi00710
Class: Metabolism > Energy metabolism

Modules complete in this genome
CAM (Crassulacean acid metabolism), dark (M00168)
